Organism: Davidia involucrata
Source: MapMan bin assignment (PLAZA 5.0)

Genes assigned to this bin (2):
- Dinv03731
- Dinv24333

MapMan bin: Chromatin organisation > histone chaperone activities > CAF1 histone chaperone complex > component CAF1b/FAS2
Identifier: 12.2.1.2
Parent bin: Chromatin organisation > histone chaperone activities > CAF1 histone chaperone complex
